# Naphthalene degradation - Halobaculum roseum
KEGG pathway hre00626
Organism: Halobaculum roseum (Prokaryotes > Archaea > Methanobacteriota > Halobaculum)
Derived from the reference map by orthology, which does not show that the pathway is active here.
Class: Metabolism > Xenobiotics biodegradation and metabolism

Reactions
  1-Hydroxymethylnaphthalene => 1-Naphthaldehyde. 1-Hydroxymethylnaphthalene + NAD+ <=> 1-Naphthaldehyde + NADH + H+ (R06917, EC 1.1.1.1). Catalysed by alcohol dehydrogenase: K6T36_00010, K6T36_11615; S-(hydroxymethyl)glutathione dehydrogenase / alcohol dehydrogenase: K6T36_11435.
  (2-Naphthyl)methanol => 2-Naphthaldehyde. (2-Naphthyl)methanol + NAD+ <=> 2-Naphthaldehyde + NADH + H+ (R06927, EC 1.1.1.1). Catalysed by alcohol dehydrogenase: K6T36_00010, K6T36_11615; S-(hydroxymethyl)glutathione dehydrogenase / alcohol dehydrogenase: K6T36_11435.
